# Lipid metabolism > glycerolipid biosynthesis > phosphatidylcholine > phosphotidyl-base N-methyltransferase

Organism: Vanilla planifolia
Source: MapMan bin assignment (PLAZA 5.0)

Genes assigned to this bin (2):
- HPP92_010738
- HPP92_010735

Identifier: 5.2.5.2
Parent bin: Lipid metabolism > glycerolipid biosynthesis > phosphatidylcholine
